Organism: Bartonella ancashensis. Proteins placed by automatic annotation (unreviewed entries).

Member: 3-deoxy-8-phosphooctulonate synthase (EC 2.5.1.55). Genes: kdsA (PU02_1128, A0A0M4M6T0)
  D-arabinose 5-phosphate + phosphoenolpyruvate + H2O = 3-deoxy-alpha-D-manno-2-octulosonate-8-phosphate + phosphate [RHEA:14053]

Pathway: lipopolysaccharide biosynthesis (bacterial outer membrane biogenesis) in Bartonella ancashensis.
